Organism: Homo sapiens
Evidence: text mining, prediction, high-throughput screens or automatic expansion of pathway diagrams; not curated as such by hand

Text-mined or predicted regulation:
- Transcription factors without a cited paper, each regulates transcription of [this gene product]: BRCA1, ELK4, KAT2A, MXI1, MYC, NRF1, SMARCC2, SPI1, TAF1, TFAP2C [ENCODE-proximal]; CEBPA, CTCF, EGR1, ESR1, FOS, FOXA1, GATA3, SOX2, STAT1 [PAZAR, DoRothEA confidence D]; SREBF1, ZBTB33 [ReMap, DoRothEA confidence D]

Intercellular roles and location: intracellular, transmembrane, transmembrane predicted

Target: ATPSCKMT
Identifier: Q6P4H8
Protein name: ATP synthase subunit C lysine N-methyltransferase